Organism: Mus musculus (translated from human by orthology)
Evidence: text mining, prediction, high-throughput screens or automatic expansion of pathway diagrams; not curated as such by hand

Text-mined or predicted regulation:
1. Transcription factors without a cited paper, each regulates transcription of [this gene product]: Bcl3, Chd2, E2f6, Ebf1, Ep300, Mef2a, Nfkb1, Spi1, Srf, Tbp, Tcf12, Usf1, Zeb1 [ENCODE-distal]; Cebpa, Ctcf [PAZAR, DoRothEA confidence D]; Sox9 [ReMap, DoRothEA confidence D]

Target: Klk10
Identifier: Q99M20